MapMan bin: RNA biosynthesis > RNA polymerase II-dependent transcription > transcription co-activation > MEDIATOR complex > regulatory kinase module > component MED12
Species: Marchantia polymorpha
Database: MapMan bin assignment (MapMan store resource 538)
Identifier: 15.3.4.4.4.1
Parent bin: RNA biosynthesis > RNA polymerase II-dependent transcription > transcription co-activation > MEDIATOR complex > regulatory kinase module

Genes assigned to this bin (2):
- mapoly0018s0023
- mapolyy_a0045
